Non-homologous end-joining - Agromyces larvae
KEGG pathway alav03450
Organism: Agromyces larvae (Prokaryotes > Bacteria > Actinomycetota > Agromyces)
The steps and any description are KEGG's general ones. This genome's genes are matched to them by orthology.
Class: Genetic Information Processing > Replication and repair

## Genes
MTO99_16330: Ku protein [K10979]
MTO99_16335: ATP-dependent DNA ligase [K01971; EC 6.5.1.1]
ligD (MTO99_15055): non-homologous end-joining DNA ligase [K01971; EC 6.5.1.1]
